23S rRNA modification in Phormidium yuhuli AB48

Genome GCF_023983615.1 (Cyanobacteriota); 4 of 12 orthologous groups present.

- RlmL, 23S rRNA G2445 N2-methylase RlmL (COG0116; EC 2.1.1.173): NEA10_RS05595 (WP_252664268.1, 374 aa)
- RlmN, 23S rRNA A2503 and tRNA A37 adenine C2-methylase RlmN (COG0820; EC 2.1.1.192): NEA10_RS20315 (WP_252663167.1, 344 aa)
- RluA, 23S rRNA- or tRNA-specific pseudouridine synthase RluA (COG0564; EC 5.4.99.28;EC 5.4.99.29): NEA10_RS04965 (WP_252664154.1, 307 aa), NEA10_RS19140 (WP_252662935.1, 301 aa)
- MrnC, 23S rRNA maturation mini-RNase III (COG1939; EC 3.1.26.-): NEA10_RS19475 (WP_252663000.1, 128 aa)
Not found in this genome: RlmE (COG0293), RlmF (COG3129), RlmH (COG1576), RlmJ (COG2961), RlmK (COG1092), RlmM (COG2933), RlhA (COG0826), YhaM (COG3481)
